# Nutrient uptake > transition metal homeostasis > metallochaperone activities

Organism: Glycine max
Source: MapMan bin assignment (MapMan store resource 533)

Nutrient uptake > transition metal homeostasis > metallochaperone activities > copper chaperone (ATX/CCH) (4):
- LOC100305622 (uncharacterized LOC100305622)
- LOC100306415 (copper transport protein ATX1)
- LOC100799342 (copper transport protein ATX1)
- LOC547569 (copper chaperone homolog CCH)

Nutrient uptake > transition metal homeostasis > metallochaperone activities > metallothionein (MT) (7):
MET2, MT3, LOC100305854, LOC100783789, glyma.18g180800, LOC115561816, LOC100306429

Nutrient uptake > transition metal homeostasis > metallochaperone activities > iron storage protein (FER) (12):
- FER2-1 (ferritin)
- glyma.02g230400
- glyma.05g095400
- glyma.18g004600
- H-1 (ferritin light chain)
- LOC100778273 (ferritin-2, chloroplastic)
- LOC100781581 (ferritin-3, chloroplastic)
- LOC100810000 (ferritin-3, chloroplastic-like)
- LOC547698 (ferritin)
- SFERH-2 (ferritin)
- SFERH-3 (ferritin)
- SFERH-4 (ferritin)

Identifier: 25.4.3
Parent bin: Nutrient uptake > transition metal homeostasis
Child terms with annotated genes: Nutrient uptake > transition metal homeostasis > metallochaperone activities > copper chaperone (ATX/CCH) (4); Nutrient uptake > transition metal homeostasis > metallochaperone activities > metallothionein (MT) (7); Nutrient uptake > transition metal homeostasis > metallochaperone activities > iron storage protein (FER) (12)
